Pathway: Folate biosynthesis - Pseudocitrobacter corydidari
KEGG pathway psgc00790
Organism: Pseudocitrobacter corydidari (Prokaryotes > Bacteria > Enterobacteria > Pseudocitrobacter)
The steps and any description are KEGG's general ones. This genome's genes are matched to them by orthology.
Class: Metabolism > Metabolism of cofactors and vitamins

[Tetrahydrofolate biosynthesis, GTP => THF (module M00126, complete in this genome)]
Step 1: GTP => Formamidopyrimidine nucleoside triphosphate. GTP + H2O <=> Formamidopyrimidine nucleoside triphosphate (R00428, EC 3.5.4.16). Catalysed by GTP cyclohydrolase IA: folE (G163CM_04550).
Step 2: Formamidopyrimidine nucleoside triphosphate => 2,5-Diaminopyrimidine nucleoside triphosphate. Formamidopyrimidine nucleoside triphosphate + H2O <=> 2,5-Diaminopyrimidine nucleoside triphosphate + Formate (R05046, EC 3.5.4.16). Catalysed by GTP cyclohydrolase IA: folE.
Step 3: 2,5-Diaminopyrimidine nucleoside triphosphate <=> 2,5-Diamino-6-(5'-triphosphoryl-3',4'-trihydroxy-2'-oxopentyl)-amino-4-oxopyrimidine (R05048, EC 3.5.4.16). Catalysed by GTP cyclohydrolase IA: folE.
Step 4: 2,5-Diamino-6-(5'-triphosphoryl-3',4'-trihydroxy-2'-oxopentyl)-amino-4-oxopyrimidine => 7,8-Dihydroneopterin 3'-triphosphate. 7,8-Dihydroneopterin 3'-triphosphate + H2O <=> 2,5-Diamino-6-(5'-triphosphoryl-3',4'-trihydroxy-2'-oxopentyl)-amino-4-oxopyrimidine (R04639, EC 3.5.4.16). Catalysed by GTP cyclohydrolase IA: folE.
Step 5: 7,8-Dihydroneopterin 3'-triphosphate => Dihydroneopterin phosphate. 7,8-Dihydroneopterin 3'-triphosphate + H2O <=> Dihydroneopterin phosphate + Diphosphate (R04638, EC 3.6.1.67). Catalysed by dihydroneopterin triphosphate diphosphatase: nudB (G163CM_07980).
Step 6: Dihydroneopterin phosphate => 7,8-Dihydroneopterin. Reaction R04621. No gene is listed for this step.
- Alternative to steps 5-6: 7,8-Dihydroneopterin 3'-triphosphate => 7,8-Dihydroneopterin. 7,8-Dihydroneopterin 3'-triphosphate + 3 H2O <=> 7,8-Dihydroneopterin + 3 Orthophosphate (R04620, EC 3.1.3.1). Catalysed by alkaline phosphatase: phoA (G163CM_24820).
Step 7: 7,8-Dihydroneopterin => 6-(Hydroxymethyl)-7,8-dihydropterin. 7,8-Dihydroneopterin <=> Glycolaldehyde + 6-(Hydroxymethyl)-7,8-dihydropterin (R03504, EC 4.1.2.25). Catalysed by 7,8-dihydroneopterin aldolase/epimerase/oxygenase: folB (G163CM_42500).
Step 8: 6-(Hydroxymethyl)-7,8-dihydropterin => 6-Hydroxymethyl-7,8-dihydropterin diphosphate. ATP + 6-(Hydroxymethyl)-7,8-dihydropterin <=> AMP + 6-Hydroxymethyl-7,8-dihydropterin diphosphate (R03503, EC 2.7.6.3). Catalysed by 2-amino-4-hydroxy-6-hydroxymethyldihydropteridine diphosphokinase: folK (G163CM_27560).
Step 9: From the product of step 7: 6-(Hydroxymethyl)-7,8-dihydropterin => Dihydropteroate. 6-(Hydroxymethyl)-7,8-dihydropterin + 4-Aminobenzoate <=> Dihydropteroate + H2O (R03066, EC 2.5.1.15). Catalysed by dihydropteroate synthase: folP (G163CM_41380).
Step 10: From the product of step 8: 6-Hydroxymethyl-7,8-dihydropterin diphosphate => Dihydropteroate. 6-Hydroxymethyl-7,8-dihydropterin diphosphate + 4-Aminobenzoate <=> Diphosphate + Dihydropteroate (R03067, EC 2.5.1.15). Catalysed by dihydropteroate synthase: folP.
Step 11: Dihydropteroate => Dihydrofolate. ATP + Dihydropteroate + L-Glutamate <=> ADP + Orthophosphate + Dihydrofolate (R02237, EC 6.3.2.12, 6.3.2.17). Catalysed by dihydrofolate synthase / folylpolyglutamate synthase: folC (G163CM_03280).
Step 12: Dihydrofolate <=> Tetrahydrofolate. Tetrahydrofolate + NAD+ <=> Dihydrofolate + NADH + H+ (R00936, EC 1.5.1.3). Catalysed by dihydrofolate reductase: G163CM_28540; dihydromonapterin reductase / dihydrofolate reductase: folM (G163CM_10970). Alternatively: Tetrahydrofolate + NADP+ <=> Dihydrofolate + NADPH + H+ (R00939, EC 1.5.1.3). Catalysed by dihydrofolate reductase: G163CM_28540; dihydromonapterin reductase / dihydrofolate reductase: folM.

[PreQ1 biosynthesis, GTP => 7-Aminomethyl-7-deazaguanine (module M00988, complete in this genome)]
Step 1: GTP => Formamidopyrimidine nucleoside triphosphate. Reaction R00428 (folE), as in step 1 of module M00126.
Step 2: Formamidopyrimidine nucleoside triphosphate => 2,5-Diaminopyrimidine nucleoside triphosphate. Reaction R05046 (folE), as in step 2 of module M00126.
Step 3: 2,5-Diaminopyrimidine nucleoside triphosphate => 2,5-Diamino-6-(5'-triphosphoryl-3',4'-trihydroxy-2'-oxopentyl)-amino-4-oxopyrimidine. Reaction R05048 (folE), as in step 3 of module M00126.
Step 4: 2,5-Diamino-6-(5'-triphosphoryl-3',4'-trihydroxy-2'-oxopentyl)-amino-4-oxopyrimidine => 7,8-Dihydroneopterin 3'-triphosphate. Reaction R04639 (folE), as in step 4 of module M00126.
Step 5: 7,8-Dihydroneopterin 3'-triphosphate => 6-Carboxy-5,6,7,8-tetrahydropterin. 7,8-Dihydroneopterin 3'-triphosphate + H2O <=> 6-Carboxy-5,6,7,8-tetrahydropterin + Acetaldehyde + Triphosphate (R09959, EC 4.1.2.50). Catalysed by 6-pyruvoyltetrahydropterin/6-carboxytetrahydropterin synthase: queD (G163CM_45630).
Step 6: 6-Carboxy-5,6,7,8-tetrahydropterin => 7-Carboxy-7-carbaguanine. 6-Carboxy-5,6,7,8-tetrahydropterin <=> 7-Carboxy-7-carbaguanine + Ammonia (R10002, EC 4.3.99.3). Catalysed by 7-carboxy-7-deazaguanine synthase: queE (G163CM_45620).
Step 7: 7-Carboxy-7-carbaguanine => 7-Cyano-7-carbaguanine. 2 ATP + Ammonia + 7-Carboxy-7-carbaguanine <=> 2 AMP + 2 Diphosphate + 7-Cyano-7-carbaguanine (R09978, EC 6.3.4.20). Catalysed by 7-cyano-7-deazaguanine synthase: queC (G163CM_24010).
Step 8: 7-Cyano-7-carbaguanine => 7-Aminomethyl-7-carbaguanine. 7-Aminomethyl-7-carbaguanine + 2 NADP+ <=> 7-Cyano-7-carbaguanine + 2 NADPH + 2 H+ (R07605, EC 1.7.1.13). Catalysed by 7-cyano-7-deazaguanine reductase: queF (G163CM_45460).

[Molybdenum cofactor biosynthesis, GTP => molybdenum cofactor (module M00880, complete in this genome)]
Step 1: GTP => (8S)-3',8-Cyclo-7,8-dihydroguanosine 5'-triphosphate. GTP + S-Adenosyl-L-methionine + Reduced acceptor <=> (8S)-3',8-Cyclo-7,8-dihydroguanosine 5'-triphosphate + 5'-Deoxyadenosine + L-Methionine + Acceptor (R09394, EC 4.1.99.22). Catalysed by GTP 3',8-cyclase: moaA (G163CM_20600).
Step 2: (8S)-3',8-Cyclo-7,8-dihydroguanosine 5'-triphosphate => Precursor Z. (8S)-3',8-Cyclo-7,8-dihydroguanosine 5'-triphosphate + H2O <=> Precursor Z + Diphosphate (R11372, EC 4.6.1.17). Catalysed by cyclic pyranopterin monophosphate synthase: moaC (G163CM_20580).
Step 3: Precursor Z => Molybdopterin. Precursor Z + 2 Thiocarboxy-[sulfur-carrier protein] <=> Molybdopterin + 2 Sulfur-carrier protein (R09395, EC 2.8.1.12). Catalysed by molybdopterin synthase catalytic subunit: moaE (G163CM_20560).
Step 4: Molybdopterin => Adenylated molybdopterin. ATP + Molybdopterin <=> Diphosphate + Adenylated molybdopterin (R09726, EC 2.7.7.75). Catalysed by molybdopterin adenylyltransferase: moaB (G163CM_20590); molybdopterin adenylyltransferase: mog (G163CM_28990).
Step 5: Adenylated molybdopterin => Molybdoenzyme molybdenum cofactor. Adenylated molybdopterin + Molybdate <=> Molybdoenzyme molybdenum cofactor + AMP + H2O (R09735, EC 2.10.1.1). Catalysed by molybdopterin molybdotransferase: moeA (G163CM_19800).

[Further reactions]
- GTP => 2,5-Diamino-6-(5-phospho-D-ribosylamino)pyrimidin-4(3H)-one. GTP + 4 H2O <=> Formate + 2,5-Diamino-6-(5-phospho-D-ribosylamino)pyrimidin-4(3H)-one + 2 Orthophosphate (R00425, EC 3.5.4.25). Catalysed by GTP cyclohydrolase II: ribA (G163CM_14620).
- 7,8-Dihydroneopterin 3'-triphosphate => 6-Pyruvoyltetrahydropterin. 7,8-Dihydroneopterin 3'-triphosphate <=> 6-Pyruvoyltetrahydropterin + Triphosphate (R04286, EC 4.2.3.12). Catalysed by 6-pyruvoyltetrahydropterin/6-carboxytetrahydropterin synthase: queD.
- 7,8-Dihydroneopterin 3'-triphosphate <=> 7,8-Dihydromonapterin 3'-triphosphate (R11082, EC 5.1.99.7). Catalysed by D-erythro-7,8-dihydroneopterin triphosphate epimerase: folX (G163CM_03530).
- 7,8-Dihydroneopterin => 7,8-Dihydroxanthopterin. 7,8-Dihydroneopterin + Oxygen <=> 7,8-Dihydroxanthopterin + Formate + Glycolaldehyde (R11037, EC 1.13.11.81). Catalysed by 7,8-dihydroneopterin aldolase/epimerase/oxygenase: folB.
- 7,8-Dihydroneopterin <=> 7,8-Dihydromonapterin (R11073, EC 5.1.99.8). Catalysed by 7,8-dihydroneopterin aldolase/epimerase/oxygenase: folB.
- 7,8-Dihydromonapterin => 5,6,7,8-Tetrahydromonapterin. 5,6,7,8-Tetrahydromonapterin + NADP+ <=> 7,8-Dihydromonapterin + NADPH + H+ (R11019, EC 1.5.1.50). Catalysed by dihydromonapterin reductase / dihydrofolate reductase: folM.
- Dihydrofolate <=> Folate. Dihydrofolate + NAD+ <=> Folate + NADH + H+ (R02235, EC 1.5.1.3). Catalysed by dihydrofolate reductase: G163CM_28540.
- Folate => Tetrahydrofolate. Tetrahydrofolate + 2 NAD+ <=> Folate + 2 NADH + 2 H+ (R00937, EC 1.5.1.3). Catalysed by dihydrofolate reductase: G163CM_28540.
- Tetrahydrofolate <=> THF-L-glutamate. ATP + Tetrahydrofolate + L-Glutamate <=> ADP + Orthophosphate + THF-L-glutamate (R00942, EC 6.3.2.17). Catalysed by dihydrofolate synthase / folylpolyglutamate synthase: folC.
- Folate => Tetrahydrofolate. Tetrahydrofolate + 2 NADP+ <=> Folate + 2 NADPH + 2 H+ (R00940, EC 1.5.1.3). Catalysed by dihydrofolate reductase: G163CM_28540.
- Dihydrofolate <=> Folate. Dihydrofolate + NADP+ <=> Folate + NADPH + H+ (R02236, EC 1.5.1.3). Catalysed by dihydrofolate reductase: G163CM_28540.
- 7,8-Dihydrobiopterin => Tetrahydrobiopterin. Tetrahydrobiopterin + NADP+ <=> 7,8-Dihydrobiopterin + NADPH + H+ (R11765, EC 1.5.1.3). Catalysed by dihydrofolate reductase: G163CM_28540.
- Molybdoenzyme molybdenum cofactor => Guanylyl molybdenum cofactor. Molybdoenzyme molybdenum cofactor + GTP <=> Guanylyl molybdenum cofactor + Diphosphate (R11581, EC 2.7.7.77). Catalysed by molybdenum cofactor guanylyltransferase: mobA (G163CM_35980).
- Molybdoenzyme molybdenum cofactor => Cytidylyl molybdenum cofactor. Molybdoenzyme molybdenum cofactor + CTP <=> Cytidylyl molybdenum cofactor + Diphosphate (R11582, EC 2.7.7.76). Catalysed by molybdenum cofactor cytidylyltransferase: G163CM_11960.
- Chorismate => 4-Amino-4-deoxychorismate. Chorismate + L-Glutamine <=> 4-Amino-4-deoxychorismate + L-Glutamate (R01716, EC 2.6.1.85). Catalysed by para-aminobenzoate synthetase component II: pabA (G163CM_39470); para-aminobenzoate synthetase component I: pabB (G163CM_08580).
- 4-Amino-4-deoxychorismate => 4-Aminobenzoate. 4-Amino-4-deoxychorismate <=> 4-Aminobenzoate + Pyruvate (R05553, EC 4.1.3.38). Catalysed by 4-amino-4-deoxychorismate lyase: pabC (G163CM_16250).
- THF-polyglutamate <=> THF-polyglutamate. ATP + THF-polyglutamate(n) + L-Glutamate <=> ADP + Orthophosphate + THF-polyglutamate(n+1) (R04241, EC 6.3.2.17). Catalysed by dihydrofolate synthase / folylpolyglutamate synthase: folC.

[Modules complete in this genome]
- Tetrahydrofolate biosynthesis, GTP => THF (M00126)
- Molybdenum cofactor biosynthesis, GTP => molybdenum cofactor (M00880)
- PreQ1 biosynthesis, GTP => 7-Aminomethyl-7-deazaguanine (M00988)
